Complex: Predicted complex COP1-DET1-ETV1-ETV5 and others
Organism: Homo sapiens
Complex Portal accession: CPX-19718

Components:
ETV5 (ETS translocation variant 5, UniProt P41161)
ETV1 (ETS translocation variant 1, UniProt P50549)
UBE2E1 (Ubiquitin-conjugating enzyme E2 E1, UniProt P51965)
DET1 (DET1 homolog, UniProt Q7L5Y6)
STK40 (Serine/threonine-protein kinase 40, UniProt Q8N2I9)
COP1 (E3 ubiquitin-protein ligase COP1, UniProt Q8NHY2)
TRIB2 (Tribbles homolog 2, UniProt Q92519)
ROBO3 (Roundabout homolog 3, UniProt Q96MS0)
TRIB1 (Tribbles homolog 1, UniProt Q96RU8)

hu.MAP: huMAP3_09617.1
Evidence: machine learning method evidence used in automatic assertion (ECO:0008004)